Organism: Cyclobacterium marinum DSM 745. Proteins placed by automatic annotation (unreviewed entries).

Sub-pathway: GDP-L-fucose from GDP-alpha-D-mannose
Step 2 of 2: GDP-L-fucose synthase (EC 1.1.1.271). Genes: fcl (Cycma_0694, G0J0Q6)
  GDP-beta-L-fucose + NADP(+) = GDP-4-dehydro-alpha-D-rhamnose + NADPH + H(+) [RHEA:18885]

Pathway: GDP-L-fucose biosynthesis via de novo pathway (nucleotide-sugar biosynthesis) in Cyclobacterium marinum DSM 745.
